Organism: Spiribacter curvatus. Proteins placed by automatic annotation (unreviewed entries).

Sub-pathway: glutaryl-CoA from L-lysine
Step 6 of 6: dihydrolipoyllysine-residue succinyltransferase (EC 2.3.1.61). Genes: SPICUR_00365 (U5T4P6)
  N(6)-[(R)-dihydrolipoyl]-L-lysyl-[protein] + succinyl-CoA = N(6)-[(R)-S(8)-succinyldihydrolipoyl]-L-lysyl-[protein] + CoA [RHEA:15213]

Pathway: L-lysine degradation via saccharopine pathway (amino-acid degradation) in Spiribacter curvatus.
